Aromatic Acid Breakdown in Hymenobacter sedentarius DG5B
Subsystem of EMBL GEMs Hymenobacter sedentarius DG5B, a genome-scale metabolic model of Hymenobacter sedentarius DG5B. It holds 3 reactions and 2 genes.
The model file names no subsystems; reactions are grouped by the subsystem or pathway that their identifiers have in BiGG, VMH, KEGG or MetaCyc, so a group may be only a fragment of its pathway.

- H+ [periplasm] + 3 Hydroxyphenylacetic acid [periplasm] => H+ [cytosol] + 3 Hydroxyphenylacetic acid [cytosol]. HPA permease, encoded by WP_068198433.1.
- H+ + NADH + O2 + 3 Hydroxyphenylacetic acid => H2O + NAD+ + 3-4-Dihydroxyphenylacetate in the cytosol. HPA monooxygenase (EC 1.14.14.9), no gene assigned.
- Phenylacetic acid [extracellular space] <=> Phenylacetic acid [periplasm]. Phenylacetic acid transport via outer membrane porin, encoded by WP_068189098.1.